MapMan bin: Redox homeostasis > ascorbate-based redox regulation
Species: Musa acuminata
Database: MapMan bin assignment (PLAZA 5.0)
Identifier: 10.5
Parent bin: Redox homeostasis
Child terms with annotated genes: Redox homeostasis > ascorbate-based redox regulation > ascorbate peroxidase (APX) (13); Redox homeostasis > ascorbate-based redox regulation > monodehydroascorbate reductase (MDAR) (4); Redox homeostasis > ascorbate-based redox regulation > dehydroascorbate reductase (DHAR) (4); Redox homeostasis > ascorbate-based redox regulation > glutathione reductase (GR) (3); Redox homeostasis > ascorbate-based redox regulation > cyt-b561 electron shuttle hemoprotein (CYBASC) (8); Redox homeostasis > ascorbate-based redox regulation > ascorbate metabolism (28)

Redox homeostasis > ascorbate-based redox regulation > ascorbate peroxidase (APX) (13):
Ma02_g20840, Ma02_g20850, Ma02_g20860, Ma05_g07040, Ma05_g21290, Ma06_g27160, Ma06_g34810, Ma07_g07290, Ma07_g15360, Ma07_g19040, Ma10_g16080, Ma10_g26860, Ma11_g09790

Redox homeostasis > ascorbate-based redox regulation > monodehydroascorbate reductase (MDAR) (4):
Ma02_g22190 Ma01_g10310 Ma06_g10680 Ma05_g17240

Redox homeostasis > ascorbate-based redox regulation > dehydroascorbate reductase (DHAR) (4):
Ma06_g36280, Ma07_g20150, Ma11_g22850, Ma11_g23030

Redox homeostasis > ascorbate-based redox regulation > glutathione reductase (GR) (3):
Ma01_g04640, Ma03_g30540, Ma05_g16590

Redox homeostasis > ascorbate-based redox regulation > cyt-b561 electron shuttle hemoprotein (CYBASC) (8):
Ma01_g02150, Ma01_g17180, Ma04_g06470, Ma04_g21410, Ma04_g32710, Ma06_g12800, Ma08_g30200, Ma10_g17920

Redox homeostasis > ascorbate-based redox regulation > ascorbate metabolism (28):
Ma01_g02090 Ma01_g14380 Ma02_g10550 Ma02_g10560 Ma02_g10570 Ma02_g10580 Ma02_g10590 Ma02_g18300 Ma02_g19280 Ma02_g21000 Ma03_g26550 Ma03_g28350 Ma03_g31800 Ma04_g04820 Ma04_g10500 Ma06_g01850 Ma06_g08980 Ma06_g14310 Ma06_g15020 Ma06_g24950 Ma06_g35930 Ma07_g07650 Ma08_g02320 Ma08_g04360 Ma09_g24170
Ma10_g11130 Ma10_g22400 Ma11_g11930
